# Spirosoma sp. KNUC1025

Carbohydrate-active enzymes of this genome, by CAZy family (locus or protein name [GenBank protein]).
Taxonomy ID: 2894082
Lineage: cellular organisms; Bacteria; Pseudomonadati; FCB group; Bacteroidota/Chlorobiota group; Bacteroidota; Cytophagia; Cytophagales; Cytophagaceae; Spirosoma; unclassified Spirosoma
Glycoside Hydrolases (GH) in 135 proteins; GlycosylTransferases (GT) in 115 proteins; Polysaccharide Lyases (PL) in 7 proteins; Carbohydrate Esterases (CE) in 17 proteins; Carbohydrate-Binding Modules (CBM) in 29 proteins

GH1
  LN737_15725 [UFH51925.1]
  LN737_18100 [UFH57424.1]
GH2
  LN737_16575 [UFH52076.1]
  LN737_24520 [UFH53526.1]
  LN737_20255 [UFH52742.1]
  LN737_19970 [UFH52691.1]
  LN737_30685 (fragment) [UFH57655.1]
  LN737_07125 [UFH55873.1]
GH3
  LN737_08400 [UFH57371.1]
  LN737_12320 [UFH56816.1]
  LN737_05020 [UFH55486.1]
  LN737_32170 [UFH57685.1]
GH5
  LN737_27235 [UFH54016.1]
  LN737_26740 [UFH53921.1]
  LN737_27790 [UFH54118.1]
GH9
  LN737_07965 [UFH56021.1]
  LN737_27940 [UFH54146.1]
GH10
  LN737_04630 [UFH55414.1]
  LN737_04640 [UFH55416.1]
GH13
  LN737_22375 [UFH53132.1]
  LN737_20270 [UFH52745.1]
  LN737_16400 [UFH52045.1]
  LN737_20260 (TreY) [UFH52743.1]
  LN737_29030 [UFH54351.1]
  LN737_00740 [UFH54717.1]
  LN737_06730 [UFH55797.1]
  LN737_20300 [UFH57434.1]
  LN737_29035 [UFH54352.1]
GH16
  LN737_15290 [UFH51844.1]
GH18
  LN737_22755 [UFH53204.1]
  LN737_19685 [UFH52639.1]
GH20
  LN737_20800 [UFH52843.1]
  LN737_21595 [UFH52991.1]
  LN737_18420 [UFH52411.1]
  LN737_30025 [UFH54529.1]
  LN737_08460 [UFH56112.1]
GH23
  LN737_17775 (fragment) [UFH52294.1]
  LN737_10945 [UFH56568.1]
  LN737_10940 [UFH56567.1]
GH23+CBM50+CBM50
  LN737_11510 [UFH56670.1]
GH23+CBM50+CBM50+CBM50
  LN737_24930 [UFH53599.1]
GH25
  LN737_22595 [UFH53172.1]
GH26
  LN737_18185 [UFH52367.1]
GH28
  LN737_14090 [UFH57129.1]
  LN737_31815 [UFH57942.1]
GH29
  LN737_29185 [UFH57487.1]
  LN737_07960 [UFH56020.1]
GH30
  LN737_14275 [UFH57163.1]
GH31
  LN737_04620 [UFH57345.1]
GH32
  LN737_25745 [UFH53742.1]
  LN737_14325 [UFH57170.1]
GH33
  LN737_19835 [UFH52667.1]
  LN737_24335 [UFH57456.1]
GH36
  LN737_26970 (fragment) [UFH53965.1]
  LN737_31865 [UFH57951.1]
GH37
  LN737_08410 (TreF) [UFH56104.1]
GH39
  LN737_16625 [UFH52086.1]
  LN737_32030 [UFH57981.1]
  LN737_31985 [UFH57973.1]
GH43
  LN737_19980 (fragment) [UFH52693.1]
  LN737_17655 [UFH52272.1]
  LN737_19975 (fragment) [UFH52692.1]
  LN737_13730 [UFH57070.1]
  LN737_27785 [UFH54117.1]
  LN737_09830 [UFH56363.1]
  LN737_04635 [UFH55415.1]
  LN737_02610 [UFH55055.1]
  LN737_32420 [UFH57732.1]
GH43+CBM91
  LN737_13335 [UFH56997.1]
  LN737_14105 [UFH57405.1]
  LN737_04680 [UFH55422.1]
GH46
  LN737_00145 [UFH54607.1]
GH51
  LN737_00865 [UFH54740.1]
  LN737_27460 [UFH54056.1]
GH65
  LN737_23470 [UFH53334.1]
GH67
  LN737_00295 [UFH54635.1]
GH77
  LN737_02940 (MalQ) [UFH55113.1]
GH78
  LN737_17350 (fragment) [UFH52216.1]
  LN737_20120 [UFH52719.1]
  LN737_16660 [UFH52090.1]
GH88
  LN737_24435 [UFH53511.1]
GH89
  LN737_08650 [UFH56148.1]
GH92
  LN737_24125 [UFH53455.1]
  LN737_00120 [UFH54602.1]
GH93
  LN737_26690 [UFH53911.1]
GH95
  LN737_19935 (fragment) [UFH52684.1]
  LN737_04615 (fragment) [UFH55412.1]
  LN737_10175 [UFH56427.1]
  LN737_04700 [UFH55424.1]
GH97
  LN737_08390 [UFH57370.1]
GH105
  LN737_23720 [UFH53383.1]
  LN737_23120 [UFH53271.1]
  LN737_23100 [UFH57449.1]
  LN737_14110 [UFH57132.1]
GH106
  LN737_15785 [UFH51936.1]
  LN737_12315 [UFH56815.1]
GH109
  LN737_22330 [UFH53123.1]
GH116
  LN737_11040 [UFH56585.1]
GH125
  LN737_11745 [UFH56710.1]
GH127
  LN737_20020 [UFH52701.1]
  LN737_13695 [UFH57063.1]
GH130
  LN737_17155 [UFH52178.1]
  LN737_11975 [UFH56752.1]
  LN737_11060 [UFH56589.1]
GH138
  LN737_20010 [UFH52699.1]
GH139
  LN737_19875 (fragment) [UFH52674.1]
  LN737_19870 (fragment) [UFH52673.1]
GH140
  LN737_19985 [UFH52694.1]
  LN737_25485 [UFH53695.1]
GH141
  LN737_19960 [UFH52689.1]
GH142
  LN737_19880 [UFH52675.1]
GH143
  LN737_19820 (fragment) [UFH52664.1]
GH144
  LN737_01915 [UFH54936.1]
  LN737_01920 [UFH54937.1]
GH146
  LN737_04690 [UFH55423.1]
GH151
  LN737_11235 [UFH56623.1]
GH154
  LN737_21280 [UFH52932.1]
GH158
  LN737_29605 [UFH54449.1]
GH171
  LN737_13090 [UFH56955.1]
GH177
  LN737_03170 [UFH55155.1]
GHnc
  LN737_16605 [UFH52082.1]
  LN737_16685 [UFH52095.1]
  LN737_31705 (fragment) [UFH57924.1]
  LN737_31980 (fragment) [UFH57972.1]
  LN737_31830 [UFH57945.1]
  LN737_31710 (fragment) [UFH57925.1]
  LN737_14680 [UFH57237.1]
GT1
  LN737_24295 [UFH53487.1]
  LN737_05455 [UFH55569.1]
GT2
  LN737_22175 [UFH53095.1]
  LN737_22685 [UFH53190.1]
  LN737_16380 [UFH52041.1]
  LN737_26850 (fragment) [UFH53942.1]
  LN737_16210 [UFH52012.1]
  LN737_16305 [UFH52028.1]
  LN737_19475 [UFH52602.1]
  LN737_22220 [UFH53103.1]
  LN737_22235 [UFH53105.1]
  LN737_17060 [UFH52162.1]
  LN737_22145 [UFH53089.1]
  LN737_20845 [UFH52851.1]
  LN737_19465 (fragment) [UFH52600.1]
  LN737_21730 [UFH53016.1]
  LN737_22245 [UFH53107.1]
  LN737_17910 [UFH52319.1]
  LN737_28215 [UFH54198.1]
  LN737_29265 [UFH57488.1]
  LN737_06280 [UFH55716.1]
  LN737_07720 (fragment) [UFH55973.1]
  LN737_29630 [UFH54454.1]
  LN737_07735 [UFH55976.1]
  LN737_13030 [UFH56943.1]
  LN737_28690 [UFH54288.1]
  LN737_04975 [UFH55478.1]
  LN737_29750 [UFH54477.1]
  LN737_10605 [UFH56506.1]
  LN737_07725 [UFH55974.1]
  LN737_04980 [UFH55479.1]
  LN737_04780 [UFH55439.1]
  LN737_05750 [UFH55618.1]
  LN737_09795 [UFH56356.1]
  LN737_18640 [UFH57427.1]
  LN737_29745 [UFH54476.1]
  LN737_10595 [UFH56504.1]
  LN737_09995 [UFH56395.1]
  LN737_29675 [UFH54463.1]
  LN737_11000 [UFH56578.1]
  LN737_07740 [UFH55977.1]
  LN737_10600 [UFH56505.1]
  LN737_04805 [UFH55444.1]
  LN737_14980 [UFH57292.1]
  LN737_15095 [UFH57312.1]
  LN737_29730 [UFH54473.1]
  LN737_04790 [UFH55441.1]
  LN737_19460 (fragment) [UFH57428.1]
GT2+GH26
  LN737_29610 [UFH54450.1]
GT3
  LN737_05505 [UFH55577.1]
GT4
  LN737_26660 (BshA) [UFH53906.1]
  LN737_22300 [UFH53118.1]
  LN737_16230 [UFH52016.1]
  LN737_17535 [UFH52249.1]
  LN737_22135 [UFH53087.1]
  LN737_22130 [UFH53086.1]
  LN737_20460 [UFH52778.1]
  LN737_22190 [UFH53098.1]
  LN737_20710 (fragment) [UFH52825.1]
  LN737_20715 (fragment) [UFH52826.1]
  LN737_07715 [UFH55972.1]
  LN737_08510 [UFH56121.1]
  LN737_07655 [UFH55962.1]
  LN737_09775 [UFH56352.1]
  LN737_29720 [UFH54471.1]
  LN737_01580 [UFH54875.1]
  LN737_07565 [UFH55949.1]
  LN737_04380 [UFH55369.1]
  LN737_01310 [UFH54823.1]
  LN737_15055 [UFH57306.1]
  LN737_04375 [UFH55368.1]
  LN737_01585 [UFH54876.1]
  LN737_04350 [UFH55363.1]
  LN737_01575 [UFH54874.1]
  LN737_09755 [UFH56348.1]
  LN737_11970 [UFH57390.1]
  LN737_01605 [UFH54880.1]
  LN737_15065 (fragment) [UFH57308.1]
  LN737_22195 [UFH57442.1]
  LN737_09785 [UFH56354.1]
  LN737_15060 (fragment) [UFH57307.1]
  LN737_10585 [UFH56502.1]
GT5
  LN737_11665 (fragment) [UFH56696.1]
GT9
  LN737_26715 [UFH53916.1]
  LN737_23650 [UFH53369.1]
  LN737_23640 [UFH53367.1]
  LN737_16220 [UFH52014.1]
  LN737_04795 [UFH55442.1]
GT11
  LN737_07690 [UFH55969.1]
  LN737_29715 [UFH54470.1]
GT14
  LN737_18845 [UFH52484.1]
GT19
  LN737_22870 (LpxB) [UFH53225.1]
GT20
  LN737_16075 [UFH51986.1]
GT28
  LN737_02020 (MurG) [UFH54956.1]
GT30
  LN737_06045 [UFH55673.1]
GT35
  LN737_22490 (GlgP) [UFH53153.1]
GT51
  LN737_22050 (MtgA) [UFH53070.1]
  LN737_21840 [UFH53034.1]
  LN737_25615 [UFH53719.1]
  LN737_03140 (PbpC) [UFH55150.1]
  LN737_29900 [UFH54506.1]
GT105
  LN737_28150 [UFH54186.1]
GT119
  LN737_25925 (RodA) [UFH53775.1]
GTnc
  LN737_16225 [UFH52015.1]
  LN737_16205 [UFH52011.1]
  LN737_22180 [UFH53096.1]
  LN737_26545 [UFH53887.1]
  LN737_17905 [UFH52318.1]
  LN737_17915 [UFH52320.1]
  LN737_25980 [UFH53785.1]
  LN737_10590 [UFH56503.1]
  LN737_08505 [UFH56120.1]
  LN737_10030 (PseG) [UFH56401.1]
  LN737_29680 [UFH54464.1]
  LN737_04435 [UFH57344.1]
PL1
  LN737_19810 [UFH52662.1]
PL12
  LN737_09745 [UFH56346.1]
  LN737_04355 [UFH55364.1]
PL33
  LN737_00130 [UFH54604.1]
PL35
  LN737_32025 [UFH57980.1]
PLnc
  LN737_31840 [UFH57947.1]
PLnc+PLnc+CBM3+CBM3
  LN737_31925 [UFH57961.1]
CE4
  LN737_19470 [UFH52601.1]
  LN737_25535 [UFH57465.1]
CE6
  LN737_04675 [UFH55421.1]
CE8
  LN737_14100 [UFH57131.1]
CE9
  LN737_09665 [UFH56332.1]
  LN737_29210 (NagA) [UFH54381.1]
CE11
  LN737_08885 [UFH56185.1]
CE12
  LN737_14095 [UFH57130.1]
CE14
  LN737_25300 (Bshb1) [UFH53663.1]
CE15
  LN737_17135 [UFH52174.1]
  LN737_04585 (fragment) [UFH55407.1]
  LN737_00280 [UFH54632.1]
  LN737_04580 (fragment) [UFH55406.1]
CE19
  LN737_19860 [UFH52671.1]
  LN737_04265 [UFH55349.1]
CE20
  LN737_19825 [UFH52665.1]
  LN737_12755 [UFH56899.1]
CBM6
  LN737_15770 [UFH51933.1]
  LN737_17980 [UFH52332.1]
  LN737_18130 [UFH52357.1]
  LN737_29640 (fragment) [UFH54456.1]
  LN737_02200 [UFH54987.1]
  LN737_06435 (fragment) [UFH55743.1]
  LN737_29645 (fragment) [UFH54457.1]
  LN737_00830 [UFH54733.1]
  LN737_28035 [UFH54163.1]
CBM6+CBM6+GHnc
  LN737_29650 (fragment) [UFH54458.1]
CBM38
  LN737_13810 [UFH57083.1]
CBM48+GH13
  LN737_16080 (fragment) [UFH51987.1]
  LN737_20265 (TreZ) [UFH52744.1]
  LN737_20295 (TreZ) (fragment) [UFH52750.1]
  LN737_27480 (TreZ) [UFH54060.1]
  LN737_28910 (GlgB) [UFH54328.1]
CBM50
  LN737_23190 [UFH53283.1]
  LN737_07930 (LysM) [UFH56014.1]
  LN737_29770 [UFH57491.1]
CBM108
  LN737_02605 [UFH55054.1]
CBMnc
  LN737_19865 [UFH52672.1]
  LN737_07185 [UFH55882.1]
CBMnc+GH78
  LN737_08255 [UFH56075.1]